One subsystem of AGORA2 Streptococcus thoraltensis DSM 12221, a genome-scale metabolic model of Streptococcus thoraltensis DSM 12221, version 2.01: 23 reactions and 14 genes.

1. Carbamoyl-Phosphate Synthase (Glutamine-Hydrolysing), EC 6.3.5.5
   2 ATP + L-glutamine + Water + Bicarbonate → 2 ADP + Carbamoyl phosphate + L-glutamate + 2 proton + hydrogenphosphate  (cytosol)
   Genes: 1123318.3.2061_1.peg or 1123318.3.2062_4.peg
   Rhea 18636; KEGG R00575; MetaNetX MNXR96485

2. aspartate carbamoyltransferase, EC 2.1.3.2
   L-aspartate + Carbamoyl phosphate → N-Carbamoyl-L-aspartate + proton + hydrogenphosphate  (cytosol)
   Genes: 1123318.3.2063_5.peg
   Rhea 20016; KEGG R01397; MetaNetX MNXR96080

3. Dihydroorotase, EC 3.5.2.3
   (S)-dihydroorotate + Water ⇌ N-Carbamoyl-L-aspartate + proton  (cytosol)
   Genes: 1123318.3.449_6.peg
   Rhea 24299; KEGG R01993; MetaNetX MNXR97428

4. CTP Synthase (Glutamine), EC 6.3.4.2
   ATP + L-glutamine + Water + UTP → ADP + CTP + L-glutamate + 2 proton + hydrogenphosphate  (cytosol)
   Genes: 1123318.3.1721_19.peg
   Rhea 26429; KEGG R00573; MetaNetX MNXR96945

5. Fumarate dependent DHORD, EC 1.3.98.1
   (S)-dihydroorotate + Fumarate → Orotate + Succinate  (cytosol)
   Genes: 1123318.3.1361_9.peg

6. Orotidine-5-phosphate pyrophosphate phosphoribosyltransferase, EC 2.4.2.10
   Orotate + 5-Phospho-alpha-D-ribose 1-diphosphate → Orotidine 5-phosphate + Diphosphate  (cytosol)
   Genes: 1123318.3.456_13.peg
   MetaNetX MNXR69599

7. Orotidine-5-Phosphate Decarboxylase, EC 4.1.1.23
   proton + Orotidine 5-phosphate → Carbon dioxide + UMP  (cytosol)
   Genes: 1123318.3.457_14.peg
   Rhea 11599; KEGG R00965; MetaNetX MNXR102190

8. thymidine kinase GTPThymidine, EC 2.7.1.21
   GTP + Thymidine → dTMP + GDP + proton  (cytosol)

9. Uridine Kinase (ATP:Uridine), EC 2.7.1.213, 2.7.1.48
   ATP + Uridine → ADP + proton + UMP  (cytosol)
   Genes: g.29709.CDS.1112
   KEGG R00964; MetaNetX MNXR105162

10. cytidine kinase (dCTP:Cytidine), EC 2.7.1.48
   Cytidine + dCTP → CMP + dCDP + proton  (cytosol)
   Genes: g.29709.CDS.1112
   MetaNetX MNXR73903

11. cytidine kinase (dUTP:Cytidine), EC 2.7.1.48
   Cytidine + dUTP → CMP + dUDP + proton  (cytosol)
   Genes: g.29709.CDS.1112
   MetaNetX MNXR73904

12. cytidine kinase (dATP:Cytidine), EC 2.7.1.48
   Cytidine + dATP → CMP + dADP + proton  (cytosol)
   Genes: g.29709.CDS.1112
   MetaNetX MNXR59265

13. cytidine kinase (dGTP:Cytidine), EC 2.7.1.48
   Cytidine + dGTP → CMP + dGDP + proton  (cytosol)
   Genes: g.29709.CDS.1112
   MetaNetX MNXR73843

14. cytidine kinase (dTTP:Cytidine), EC 2.7.1.48
   Cytidine + dTTP → CMP + dTDP + proton  (cytosol)
   Genes: g.29709.CDS.1112
   MetaNetX MNXR73844

15. uridine kinase (GTP:Uridine), EC 2.7.1.48
   GTP + Uridine → GDP + proton + UMP  (cytosol)
   Genes: g.29709.CDS.1112
   KEGG R00968; MetaNetX MNXR105163

16. uridine kinase (ITP:Uridine), EC 2.7.1.48
   ITP(3-) + Uridine → proton + IDP(3-) + UMP  (cytosol)
   Genes: g.29709.CDS.1112
   KEGG R00970; MetaNetX MNXR105164

17. uridine kinase (UTP:Uridine), EC 2.7.1.48
   Uridine + UTP → proton + UDP + UMP  (cytosol)
   Genes: g.29709.CDS.1112
   MetaNetX MNXR73712

18. uridine kinase (dCTP:Uridine), EC 2.7.1.48
   dCTP + Uridine → dCDP + proton + UMP  (cytosol)
   Genes: g.29709.CDS.1112
   MetaNetX MNXR73895

19. uridine kinase (dUTP:Uridine), EC 2.7.1.48
   dUTP + Uridine → dUDP + proton + UMP  (cytosol)
   Genes: g.29709.CDS.1112
   MetaNetX MNXR73896

20. uridine kinase (dATP:Uridine), EC 2.7.1.48
   dATP + Uridine → dADP + proton + UMP  (cytosol)
   Genes: g.29709.CDS.1112
   MetaNetX MNXR59266

21. uridine kinase (dGTP:Uridine), EC 2.7.1.48
   dGTP + Uridine → dGDP + proton + UMP  (cytosol)
   Genes: g.29709.CDS.1112
   MetaNetX MNXR73814

22. uridine kinase (dTTP:Uridine), EC 2.7.1.48
   dTTP + Uridine → dTDP + proton + UMP  (cytosol)
   Genes: g.29709.CDS.1112
   MetaNetX MNXR73845

23. yUMP synthetase, EC 4.2.1.70
   alpha-D-Ribose 5-phosphate + uracil ⇌ Water + Pseudouridine 5-phosphate  (cytosol)
   Genes: (g.29709.CDS.1900 and g.29709.CDS.131) or (unknown gene and g.29709.CDS.2145 and unknown gene and g.29709.CDS.407 and g.29709.CDS.2090 and unknown gene)
   MetaNetX MNXR70083

Subsystem: Pyrimidine synthesis